Organism: secondary endosymbiont of Ctenarytaina eucalypti. Proteins placed by automatic annotation (unreviewed entries).

Sub-pathway: D-ribose 5-phosphate from D-ribulose 5-phosphate (non-oxidative stage)
Step 1 of 1: ribose-5-phosphate isomerase (EC 5.3.1.6). Genes: rpiA (A359_04290, J3TF98)
  aldehydo-D-ribose 5-phosphate = D-ribulose 5-phosphate [RHEA:14657]

Sub-pathway: D-glyceraldehyde 3-phosphate and beta-D-fructose 6-phosphate from D-ribose 5-phosphate and D-xylulose 5-phosphate (non-oxidative stage)
Step 2 of 3: transaldolase (EC 2.2.1.2). Genes: tal (A359_03870, J3VS23)
  D-sedoheptulose 7-phosphate + D-glyceraldehyde 3-phosphate = D-erythrose 4-phosphate + beta-D-fructose 6-phosphate [RHEA:17053]

Sub-pathway: D-ribulose 5-phosphate from D-glucose 6-phosphate (oxidative stage)
Step 1 of 3: glucose-6-phosphate dehydrogenase (NADP(+)) (EC 1.1.1.49); glucose-6-phosphate dehydrogenase [NAD(P)(+)] (EC 1.1.1.363). Genes: zwf (A359_07860, J3TXX7)
  D-glucose 6-phosphate + NADP(+) = 6-phospho-D-glucono-1,5-lactone + NADPH + H(+) [RHEA:15841]
Step 2 of 3: 6-phosphogluconolactonase (EC 3.1.1.31). Genes: pgl (A359_01740, J3VRJ1)
  6-phospho-D-glucono-1,5-lactone + H2O = 6-phospho-D-gluconate + H(+) [RHEA:12556]
Step 3 of 3: phosphogluconate dehydrogenase (NADP(+)-dependent, decarboxylating) (EC 1.1.1.44). Genes: A359_02330 (J3Z332)
  6-phospho-D-gluconate + NADP(+) = D-ribulose 5-phosphate + CO2 + NADPH [RHEA:10116]

Pathway: pentose phosphate pathway (carbohydrate degradation) in secondary endosymbiont of Ctenarytaina eucalypti.
